Organism: Aquincola tertiaricarbonis RN12, genome GCF_023573145.1 (Betaproteobacteria); 1 of 2 orthologous groups of one pathway present.

- AsnB, Asparagine synthetase B (glutamine-hydrolyzing) (COG0367; EC 6.3.5.4): MW290_RS14620 (WP_250198455.1, 639 aa), MW290_RS14675 (WP_250198465.1, 574 aa), MW290_RS24975 (WP_250197051.1, 617 aa)
  L-aspartate + L-glutamine + ATP + H2O = L-asparagine + L-glutamate + AMP + diphosphate + H(+)
Not found in this genome: AsnA (COG2502)

Pathway or system: Asparagine biosynthesis.
